Organism: Arachidicoccus soli. Proteins placed by automatic annotation (unreviewed entries).

Sub-pathway: GDP-L-fucose from GDP-alpha-D-mannose
Step 2 of 2: GDP-L-fucose synthase (EC 1.1.1.271). Genes: fcl (D6B99_10490, A0A386HR66)
  GDP-beta-L-fucose + NADP(+) = GDP-4-dehydro-alpha-D-rhamnose + NADPH + H(+) [RHEA:18885]

Pathway: GDP-L-fucose biosynthesis via de novo pathway (nucleotide-sugar biosynthesis) in Arachidicoccus soli.
